A KEGG organism pathway
Organism: Campylobacter geochelonis (Prokaryotes > Bacteria > Campylobacterota > Campylobacter)
Genes are placed on KEGG's reference pathway by orthology. The organism may not use every step.

Reactions:
- UDP-alpha-D-galactose <=> UDP-glucose. UDP-glucose <=> UDP-alpha-D-galactose (R00291, EC 5.1.3.2). Catalysed by UDP-glucose 4-epimerase: gne (CGEO_1584).
- D-Glucose 1-phosphate <=> UDP-glucose. UTP + D-Glucose 1-phosphate <=> Diphosphate + UDP-glucose (R00289, EC 2.7.7.9). Catalysed by UTP--glucose-1-phosphate uridylyltransferase: galU (CGEO_1435).
- D-Glucose 1-phosphate <=> alpha-D-Glucose 6-phosphate (R00959, EC 5.4.2.2). Catalysed by phosphomannomutase / phosphoglucomutase: CGEO_0900.

The pathway described above: Galactose metabolism - Campylobacter geochelonis
KEGG pathway cgeo00052
Class: Metabolism > Carbohydrate metabolism
